Organism: Ascochyta rabiei. Proteins placed by automatic annotation (unreviewed entries).

Sub-pathway: dimethylallyl diphosphate from isopentenyl diphosphate
Step 1 of 1: isopentenyl-diphosphate Delta-isomerase (EC 5.3.3.2). Genes: ST47_g3024 (A0A163IT22)
  isopentenyl diphosphate = dimethylallyl diphosphate [RHEA:23284]

Pathway: dimethylallyl diphosphate biosynthesis (isoprenoid biosynthesis) in Ascochyta rabiei.
